Virion - Flavivirus and Alphavirus - Sinocyclocheilus grahami (golden-line barbel)
KEGG pathway sgh03264
Organism: Sinocyclocheilus grahami (golden-line barbel) (Eukaryotes > Animals > Fishes > Cypriniformes)
Derived from the reference map by orthology, which does not show that the pathway is active here.
Class: Genetic Information Processing > Information processing in viruses

Genes:
  tyro3 (107586589): tyrosine-protein kinase receptor TYRO3 [K05116; EC 2.7.10.1]
  107589665: tyrosine-protein kinase receptor TYRO3-like [K05116; EC 2.7.10.1]
  107573598: CD209 antigen-like protein 2 [K06563]
  107594307: CD209 antigen-like protein 2 [K06563]
  phb (107552486): prohibitin [K17080]
